Organism: Vitis vinifera

Inferred computationally, by protein orthology, from the curated rice pathway; names of forms and residue numbers follow that pathway's proteins.

Steps (the source gives no order):

(1) Naringenin-chalcone synthase
4-coumaroyl-CoA + coumaroyl-CoA + 3 Mal-CoA -> apigenin + 3 CO2 + 4 CoA-SH
Compartment: cytosol
Catalyst: Vitvi14g01449, naringenin-chalcone synthase activity (EC 2.3.1.74)
Where:
  Mal-CoA = malonyl-CoA(5-)
  CoA-SH = coenzyme A(4-)

(2) Naringenin 3-dioxygenase
naringenin + O2 + 2OG -> CO2 + SUCCA + dihydrokaempferol
Compartment: cytosol
Catalyst: Homologues of naringenin,2-oxoglutarate 3-dioxygenase (LOC_OS04G56700.1), flavanone 3-dioxygenase activity (EC 1.14.11.9)
Where:
  naringenin = (S)-naringenin
  2OG = 2-oxoglutarate(2-)
  SUCCA = succinate(2-)
  Homologues of naringenin,2-oxoglutarate 3-dioxygenase (LOC_OS04G56700.1) = any of Vitvi04g01454, Vitvi18g01119

(3) 4-coumaroyl-CoA+coumaroyl-CoA+malonyl-CoA+NADPH->isoliquiritigenin+coenzyme A+CO2+NADP++H2O
4-coumaroyl-CoA + coumaroyl-CoA + NADPH + 3 Mal-CoA + H+ -> isoliquiritigenin + 3 CO2 + NADP+ + H2O + 4 CoA-SH
Compartment: cytosol
Catalyst: Vitvi14g01449, acyltransferase activity, transferring groups other than amino-acyl groups (EC 2.3.1)

Genes (3): Vitvi04g01454, Vitvi14g01449, Vitvi18g01119

Name of the pathway: Flavonoid biosynthesis
Plant Reactome R-VVN-1119531; GO: flavonoid biosynthetic process (GO:0009813)

Part of: Secondary metabolism